D-Amino acid metabolism - Streptomyces nojiriensis
KEGG pathway snf00470
Organism: Streptomyces nojiriensis (Prokaryotes > Bacteria > Actinomycetota > Streptomyces)
Genes are placed on KEGG's reference pathway by orthology. The organism may not use every step.
Only part of this genome's gene assignments is listed here.
Class: Metabolism > Metabolism of other amino acids

Reactions
* cis-4-Hydroxy-D-proline => 1-Pyrroline-4-hydroxy-2-carboxylate. cis-4-Hydroxy-D-proline + Acceptor <=> 1-Pyrroline-4-hydroxy-2-carboxylate + Reduced acceptor (R11428, EC 1.5.99.-). Catalysed by D-hydroxyproline dehydrogenase subunit beta: hcnC_2 (JYK04_06362); D-hydroxyproline dehydrogenase subunit alpha: hcnB (JYK04_06364).
* 1-Pyrroline-4-hydroxy-2-carboxylate => 2,5-Dioxopentanoate. 1-Pyrroline-4-hydroxy-2-carboxylate + H2O <=> 2,5-Dioxopentanoate + Ammonia (R02280, EC 3.5.4.22). Catalysed by 1-pyrroline-4-hydroxy-2-carboxylate deaminase: dapAL (JYK04_06365).
* D-Arginine => D-Ornithine. D-Arginine + H2O <=> D-Ornithine + Urea (R02458, EC 3.5.3.10). Catalysed by guanidinobutyrase / D-arginase: gbh_1 (JYK04_03379), gbh_2 (JYK04_07283).
* L-Alanine <=> D-Alanine (R00401, EC 5.1.1.1). Catalysed by alanine racemase: alr (JYK04_05140).
* D-Alanine => D-Alanyl-D-alanine. ATP + 2 D-Alanine <=> ADP + Orthophosphate + D-Alanyl-D-alanine (R01150, EC 6.3.2.4). Catalysed by D-alanine-D-alanine ligase: ddl (JYK04_05963).
* D-Glutamine => D-Glutamate. D-Glutamine + H2O <=> D-Glutamate + Ammonia (R01579, EC 3.5.1.2). Catalysed by glutaminase: glsA (JYK04_04994); phosphoribosylformylglycinamidine synthase subunit PurQ / glutaminase: purQ (JYK04_04227).
* D-Glutamate => UDP-N-acetylmuramoyl-L-alanyl-D-glutamate. ATP + UDP-N-acetylmuramoyl-L-alanine + D-Glutamate <=> ADP + Orthophosphate + UDP-N-acetylmuramoyl-L-alanyl-D-glutamate (R02783, EC 6.3.2.9). Catalysed by UDP-N-acetylmuramoylalanine--D-glutamate ligase: murD_2 (JYK04_02767).
* L-Glutamate <=> D-Glutamate (R00260, EC 5.1.1.3). Catalysed by glutamate racemase: murI (JYK04_01464).
* D-Cysteine => Pyruvate. D-Cysteine + H2O <=> Hydrogen sulfide + Ammonia + Pyruvate (R01874, EC 4.4.1.15). Catalysed by D-cysteine desulfhydrase: acdS (JYK04_01006).
* L-Proline <=> D-Proline (R01255, EC 5.1.1.4). Catalysed by proline racemase: JYK04_06366, JYK04_06367.
* LL-2,6-Diaminoheptanedioate <=> meso-2,6-Diaminoheptanedioate (R02735, EC 5.1.1.7). Catalysed by diaminopimelate epimerase: dapF (JYK04_06197).
* meso-2,6-Diaminoheptanedioate => L-Lysine. meso-2,6-Diaminoheptanedioate <=> L-Lysine + CO2 (R00451, EC 4.1.1.20). Catalysed by diaminopimelate decarboxylase: lysA_2 (JYK04_01408), lysA_4 (JYK04_05734).
